Osmoregulated periplasmic glucan (OPG) biosynthesis in Rhodobacter ferrooxidans

Class: Glycan metabolism. Proteins placed by automatic annotation (unreviewed entries).

Other members. Genes: Rsw2DRAFT_2988 (C8S4L0)
